Regulation of lipolysis in adipocytes - Equus przewalskii (Przewalski's horse)
KEGG pathway epz04923
Organism: Equus przewalskii (Przewalski's horse) (Eukaryotes > Animals > Mammals > Perissodactyla)
Genes are placed on KEGG's reference pathway by orthology. The organism may not use every step.
Class: Organismal Systems > Endocrine system

## Interactions and regulation (reference wiring, genes placed by orthology)
- Corticosterone indirectly induces expression of PNPLA2.
- PNPLA2 binds ABHD5.
- TSHB/CGA activates TSHR.
- TSHR activates 103547036 [GNAS]/103565402 [GNAS].
- 103547036 [GNAS]/103565402 [GNAS] activates ADCY1 group (ADCY1, ADCY2, ADCY3, ADCY4, ADCY5, ADCY6, ADCY7, ADCY8, ADCY9, 103565019 [ADCY8]).
- ADCY1 group activates 3',5'-Cyclic AMP.
- 3',5'-Cyclic AMP activates PRKACB/PRKACA.
- PRKACB/PRKACA activates PLIN1 and LIPE/103563985 [LIPE] by phosphorylation.
- L-Adrenaline activates ADRB1/ADRB2/ADRB3.
- ADRB1/ADRB2/ADRB3 activates 103547036 [GNAS]/103565402 [GNAS].
- L-Noradrenaline activates ADRB1/ADRB2/ADRB3.
- CIDEC binds PLIN1.
- FABP4 binds Fatty acid.
- NPPA activates NPR1.
- NPR1 activates 3',5'-Cyclic GMP.
- 3',5'-Cyclic GMP activates PRKG2.
- PRKG2 activates PLIN1 and LIPE/103563985 [LIPE] by phosphorylation.
- INS activates INSR.
- INSR activates IRS1 group (IRS1, IRS2, IRS4, 103555632 [IRS3]).
- INSR indirectly activates 103544513 [PLA2G16]/103545179 [PLA2G16].
- INSR indirectly represses expression of PNPLA2.
- 103544513 [PLA2G16]/103545179 [PLA2G16] activates Arachidonate.
- IRS1 group activates PIK3CD group (PIK3CD, PIK3CB, PIK3CA, PIK3R1, PIK3R3, PIK3R2, 103554655 [PIK3CA_B_D]).
- PIK3CD group indirectly activates AKT1/AKT3/AKT2.
- AKT1/AKT3/AKT2 activates PDE3B.
- Adenosine activates ADORA1.
- ADORA1 activates GNAI1/GNAI3/GNAI2.
- GNAI1/GNAI3/GNAI2 inhibits ADCY1 group.
- Prostaglandin E2 activates PTGER3.
- PTGER3 activates GNAI1/GNAI3/GNAI2.
- NPY activates NPY1R.
- NPY1R activates GNAI1/GNAI3/GNAI2.

## Genes
- PTGS1 (103555394): prostaglandin-endoperoxide synthase 1 [K00509; EC 1.14.99.1]
- PIK3CD (103549076): phosphatidylinositol-4,5-bisphosphate 3-kinase catalytic subunit delta [K00922; EC 2.7.1.153]
- PIK3CB (103550588): phosphatidylinositol 4,5-bisphosphate 3-kinase catalytic subunit beta isoform [K00922; EC 2.7.1.153]
- PIK3CA (103552150): phosphatidylinositol-4,5-bisphosphate 3-kinase catalytic subunit alpha [K00922; EC 2.7.1.153]
- 103554655: phosphatidylinositol 4 [K00922; EC 2.7.1.153]
- MGLL (103565949): monoglyceride lipase [K01054; EC 3.1.1.23]
- PIK3R1 (103548220): phosphoinositide-3-kinase regulatory subunit 1 [K02649]
- PIK3R3 (103551868): phosphoinositide-3-kinase regulatory subunit 3 [K02649]
- PIK3R2 (103561550): phosphoinositide-3-kinase regulatory subunit 2 [K02649]
- ADRB1 (139080209): beta-1 adrenergic receptor [K04141]
- ADRB2 (103552981): adrenoceptor beta 2 [K04142]
- ADRB3 (103567291): adrenoceptor beta 3 [K04143]
- NPY1R (103565780): neuropeptide Y receptor Y1 [K04204]
- TSHR (103561891): thyroid stimulating hormone receptor [K04249]
- PTGER3 (103548994): prostaglandin E receptor 3 [K04260]
- ADORA1 (103555122): adenosine A1 receptor [K04265]
- PRKACB (103557289): protein kinase cAMP-activated catalytic subunit beta [K04345; EC 2.7.11.11]
- PRKACA (103565953): protein kinase cAMP-activated catalytic subunit alpha [K04345; EC 2.7.11.11]
- AKT1 (103540249): AKT serine/threonine kinase 1 [K04456; EC 2.7.11.1]
- AKT3 (103555421): AKT serine/threonine kinase 3 [K04456; EC 2.7.11.1]
- AKT2 (103560497): AKT serine/threonine kinase 2 [K04456; EC 2.7.11.1]
- INS (103567614): insulin [K04526]
- INSR (103540259): insulin receptor isoform X1 [K04527; EC 2.7.10.1]
- GNAI1 (103552141): guanine nucleotide-binding protein G(i) subunit alpha-1-like [K04630]
- GNAI3 (103553052): G protein subunit alpha i3 [K04630]
- GNAI2 (103557343): G protein subunit alpha i2 [K04630]
- 103547036: neuroendocrine secretory protein 55 [K04632]
- 103565402: guanine nucleotide-binding protein G(s) subunit alpha [K04632]
- NPY (103549012): neuropeptide Y [K05232]
- TSHB (103547739): thyroid stimulating hormone beta [K05251]
- IRS2 (103540833): insulin receptor substrate 2 isoform X1 [K07187]
- LIPE (103558823): lipase E, hormone sensitive type [K07188; EC 3.1.1.79]
- 103563985: hormone-sensitive lipase-like [K07188; EC 3.1.1.79]
- ADCY1 (103550430): adenylate cyclase 1 [K08041; EC 4.6.1.1]
- ADCY2 (103562505): adenylate cyclase type 2-like [K08042; EC 4.6.1.1]
- ADCY3 (103547823): adenylate cyclase 3 [K08043; EC 4.6.1.1]
- ADCY4 (103561050): adenylate cyclase 4 [K08044; EC 4.6.1.1]
- ADCY5 (103563830): adenylate cyclase 5 [K08045; EC 4.6.1.1]
- ADCY6 (103563634): adenylate cyclase 6 [K08046; EC 4.6.1.1]
- ADCY7 (103556685): adenylate cyclase 7 [K08047; EC 4.6.1.1]
- 103565019: adenylate cyclase type 8-like [K08048; EC 4.6.1.1]
- ADCY8 (103567623): adenylate cyclase 8 [K08048; EC 4.6.1.1]
- ADCY9 (103553014): adenylate cyclase 9 [K08049; EC 4.6.1.1]
- CGA (103547763): glycoprotein hormones, alpha polypeptide [K08522]
- FABP4 (103560872): fatty acid-binding protein 4, adipocyte [K08753]
- PLIN1 (103566070): perilipin 1 [K08768]
- AQP7 (103555017): aquaporin 7 [K08771]
- PTGS2 (103547078): prostaglandin-endoperoxide synthase 2 [K11987; EC 1.14.99.1]
- NPR1 (103566725): natriuretic peptide receptor 1 [K12323; EC 4.6.1.2]
- NPPA (103552182): natriuretic peptide [K12334]
- PDE3B (103557936): phosphodiesterase 3B [K13296; EC 3.1.4.17]
- ABHD5 (103553763): 1-acylglycerol-3-phosphate O-acyltransferase ABHD5 isoform X1 [K13699; EC 2.3.1.51]
- IRS1 (103547143): insulin receptor substrate 1 [K16172]
- PNPLA2 (103544296): patatin like phospholipase domain containing 2 [K16816; EC 3.1.1.3]
- 103544513: HRAS-like suppressor 2 [K16817; EC 3.1.1.32, 3.1.1.4]
- 103545179: HRAS-like suppressor 3 [K16817; EC 3.1.1.32, 3.1.1.4]
- 103555632: insulin receptor substrate 1-like [K17445]
- IRS4 (103545515): insulin receptor substrate 4 [K17446]
- PRKG2 (103549039): protein kinase, cGMP-dependent, type II [K19477; EC 2.7.11.12]
- CIDEC (103555376): cell death activator CIDE-C [K25878]
